S-adenosyl-L-methionine biosynthesis in Galleria mellonella

Class: Amino-acid biosynthesis. Proteins placed by automatic annotation (unreviewed entries).

Sub-pathway: S-adenosyl-L-methionine from L-methionine
Step 1 of 1: methionine adenosyltransferase (EC 2.5.1.6). Genes: LOC113515538 (A0A6J1WLE6)
  L-methionine + ATP + H2O = S-adenosyl-L-methionine + phosphate + diphosphate [RHEA:21080]
